Glutathione metabolism in Streptomyces griseomycini

Class: Sulfur metabolism. Proteins placed by automatic annotation (unreviewed entries).

Member: glutathione gamma-glutamate hydrolase (EC 3.4.19.13); gamma-glutamyltransferase (EC 2.3.2.2). Genes: FHS37_006270 (A0A7W7PVT0)
  an S-substituted glutathione + H2O = an S-substituted L-cysteinylglycine + L-glutamate [RHEA:59468]
  glutathione + H2O = L-cysteinylglycine + L-glutamate [RHEA:28807]
  an N-terminal (5-L-glutamyl)-[peptide] + an alpha-amino acid = 5-L-glutamyl amino acid + an N-terminal L-alpha-aminoacyl-[peptide] [RHEA:23904]
